Lipid metabolism > lipid degradation > fatty acid degradation > glyoxylate cycle
Olea europaea, MapMan bin assignment (PLAZA 5.0)

Identifier: 5.7.3.6
Parent bin: Lipid metabolism > lipid degradation > fatty acid degradation
Child terms with annotated genes: Lipid metabolism > lipid degradation > fatty acid degradation > glyoxylate cycle > citrate synthase (1); Lipid metabolism > lipid degradation > fatty acid degradation > glyoxylate cycle > aconitase (2); Lipid metabolism > lipid degradation > fatty acid degradation > glyoxylate cycle > isocitrate lyase (1); Lipid metabolism > lipid degradation > fatty acid degradation > glyoxylate cycle > malate synthase (1); Lipid metabolism > lipid degradation > fatty acid degradation > glyoxylate cycle > peroxisomal NAD-dependent malate dehydrogenase (3); Lipid metabolism > lipid degradation > fatty acid degradation > glyoxylate cycle > acetate-malate shunt (1)

Lipid metabolism > lipid degradation > fatty acid degradation > glyoxylate cycle > citrate synthase (1):
Oeu026478.3

Lipid metabolism > lipid degradation > fatty acid degradation > glyoxylate cycle > aconitase (2):
- Oeu041926.1
- Oeu007577.3

Lipid metabolism > lipid degradation > fatty acid degradation > glyoxylate cycle > isocitrate lyase (1):
Oeu011087.1

Lipid metabolism > lipid degradation > fatty acid degradation > glyoxylate cycle > malate synthase (1):
Oeu044618.1

Lipid metabolism > lipid degradation > fatty acid degradation > glyoxylate cycle > peroxisomal NAD-dependent malate dehydrogenase (3):
- Oeu005735.1
- Oeu008557.1
- Oeu008558.1

Lipid metabolism > lipid degradation > fatty acid degradation > glyoxylate cycle > acetate-malate shunt (1):
- Oeu006442.1
